Clusters of the STRING functional association network
Organism: Populus trichocarpa

Molybdenum cofactor biosynthesis, and Cyclic pyranopterin monophosphate synthase activity: A0A2K1XT72, A0A2K1Z1L0, POPTR_T076900, B9GFS6_POPTR, B9HQF7_POPTR
Mixed, incl. DNA polymerase phi, and DDX54/DBP10 family, DEAD-box helicase domain: A0A2K1Z4L9, A0A2K2AIN9, A0A2K2B7D7, A0A2K2CCE2, B9H0T9_POPTR
tRNA thio-modification: A0A2K1ZX35, A0A3N7GNJ1, MOCS3, NCS6, B9IC87_POPTR, U5GT04_POPTR
Protein ufmylation: A0A2K1ZXI9, A0A2K2C2H4, A0A3N7FU06, A9PC65_POPTR, A9PCY0_POPTR, A9PFD7_POPTR
Peptidase C26, gamma-glutamyl-gamma-aminobutyrate hydrolase PuuD-like, and BCAS3-like: POPTR_T063800, A0A2K1X6R5, A0A2K1YJQ1, A0A2K1YST8, A0A2K2CC19
Mixed, incl. Aminopeptidase, and Glycine-rich domain-containing protein-like: POPTR_T090700, A0A2K1XHX1, A0A2K1Y6W9, A0A2K1Y723, A0A2K1Y748, A0A2K1YBD4, A0A2K1ZAC4, A0A2K2A6E1, A0A3N7ETD4, A0A3N7FSF5, A0A3N7FWA2, A0A3N7GZ53, A9PCH2_POPTR, B9GN66_POPTR, B9H2V8_POPTR, B9I5J1_POPTR, B9IF79_POPTR, B9MXW5_POPTR, U5FHJ2_POPTR, U5FRT9_POPTR
Aminopeptidase, and Ion channel regulatory protein UNC-93: A0A2K1Y6W9, A0A2K1Y748, A0A2K1YBD4, A0A2K1ZAC4, A0A2K2A6E1, A0A3N7ETD4, A0A3N7FSF5, A9PCH2_POPTR, B9H2V8_POPTR, B9IF79_POPTR, B9MXW5_POPTR
Mixed, incl. Ion channel regulatory protein UNC-93, and Peptidase M18: A0A2K1Y6W9, A0A2K1Y748, A0A3N7FSF5, A9PCH2_POPTR, B9H2V8_POPTR, B9IF79_POPTR
Aminopeptidase N-type, and Peptidase M18: A0A2K1YBD4, A0A2K1ZAC4, A0A2K2A6E1, A0A3N7ETD4, B9MXW5_POPTR
Glycine-rich domain-containing protein-like, and Tetraspanin/Peripherin: A0A2K1XHX1, A0A3N7FWA2, B9GN66_POPTR, U5FHJ2_POPTR, U5FRT9_POPTR
Mixed, incl. Dullard phosphatase domain, eukaryotic, and Domain of unknown function DUF547: A0A2K1XEC6, A0A2K1XPX0, A0A2K1XYG8, A0A2K1Y664, A0A2K1Y920, A0A2K1YGS2, A0A2K1YH10, A0A2K1YI71, A0A2K1YRL0, A0A2K1Z3D1, A0A2K1ZAD3, A0A2K1ZFM3, A0A2K1ZH83, A0A2K2AD55, A0A2K2AQP5, A0A2K2AWU0, A0A2K2AZQ6, A0A2K2B178, A0A2K2BFY0, A0A2K2BPG8, A0A2K2C8U6, A0A2K2C8X8, A0A3N7E9U5, A0A3N7EDQ1, A0A3N7EII2, A0A3N7FHY5, A0A3N7FMC8, A0A3N7FTV5, A0A3N7FVF4, A0A3N7G8D3, A9PCJ3_POPTR, A9PEC7_POPTR, B9GHE8_POPTR, B9GHW1_POPTR, B9GZZ4_POPTR, B9H2C1_POPTR, B9H3B2_POPTR, B9HCW4_POPTR, B9HDX5_POPTR, B9HE62_POPTR, B9HLG9_POPTR, B9HP89_POPTR, B9I128_POPTR, B9IBD6_POPTR, B9IEA9_POPTR, B9IQS2_POPTR, B9N624_POPTR, U5FJC2_POPTR, U5FM66_POPTR, U5G8R1_POPTR, U5GMG8_POPTR
Mixed, incl. Domain of unknown function DUF547, and Sodium Bile acid symporter family: A0A2K1XEC6, A0A2K1XPX0, A0A2K1XYG8, A0A2K1Y664, A0A2K1YGS2, A0A2K1YH10, A0A2K1YI71, A0A2K1YRL0, A0A2K1Z3D1, A0A2K1ZAD3, A0A2K1ZFM3, A0A2K1ZH83, A0A2K2AD55, A0A2K2AQP5, A0A2K2AWU0, A0A2K2AZQ6, A0A2K2BFY0, A0A2K2C8U6, A0A3N7EDQ1, A0A3N7EII2, A0A3N7FHY5, A0A3N7FMC8, A0A3N7FTV5, A0A3N7FVF4, A0A3N7G8D3, A9PCJ3_POPTR, A9PEC7_POPTR, B9GHE8_POPTR, B9H2C1_POPTR, B9H3B2_POPTR, B9HCW4_POPTR, B9HDX5_POPTR, B9HE62_POPTR, B9HLG9_POPTR, B9HP89_POPTR, B9IQS2_POPTR, B9N624_POPTR, U5FJC2_POPTR, U5FM66_POPTR, U5G8R1_POPTR, U5GMG8_POPTR
Mixed, incl. Domain of unknown function DUF547, and Sodium Bile acid symporter family: A0A2K1XEC6, A0A2K1XPX0, A0A2K1XYG8, A0A2K1Y664, A0A2K1YGS2, A0A2K1YH10, A0A2K1YI71, A0A2K1YRL0, A0A2K1Z3D1, A0A2K1ZAD3, A0A2K1ZH83, A0A2K2AD55, A0A2K2AQP5, A0A2K2AZQ6, A0A2K2C8U6, A0A3N7EDQ1, A0A3N7EII2, A0A3N7FHY5, A0A3N7FTV5, A0A3N7FVF4, A0A3N7G8D3, B9GHE8_POPTR, B9H2C1_POPTR, B9H3B2_POPTR, B9HCW4_POPTR, B9HDX5_POPTR, B9HE62_POPTR, B9HLG9_POPTR, B9HP89_POPTR, B9IQS2_POPTR, B9N624_POPTR, U5FJC2_POPTR, U5FM66_POPTR, U5G8R1_POPTR, U5GMG8_POPTR
Mixed, incl. Domain of unknown function DUF547, and Dullard phosphatase domain, eukaryotic: A0A2K1XEC6, A0A2K1XPX0, A0A2K1XYG8, A0A2K1YGS2, A0A2K1YH10, A0A2K1YRL0, A0A2K1Z3D1, A0A2K1ZH83, A0A2K2AD55, A0A2K2AQP5, A0A2K2C8U6, A0A3N7EDQ1, A0A3N7EII2, A0A3N7FHY5, A0A3N7FTV5, A0A3N7FVF4, A0A3N7G8D3, B9H2C1_POPTR, B9HCW4_POPTR, B9HE62_POPTR, B9HP89_POPTR, B9IQS2_POPTR, B9N624_POPTR, U5G8R1_POPTR
Mixed, incl. Vip1-like, RNA recognition motif, plant, and Choline transporter-like: A0A2K1XYG8, A0A2K1Z3D1, A0A3N7EDQ1, A0A3N7FHY5, A0A3N7FTV5, A0A3N7FVF4, A0A3N7G8D3, B9H2C1_POPTR, B9HP89_POPTR, B9IQS2_POPTR, B9N624_POPTR, U5G8R1_POPTR
Mixed, incl. Optic atrophy 3-like, and Vip1-like, RNA recognition motif, plant: A0A2K1XYG8, A0A3N7EDQ1, A0A3N7FVF4, B9N624_POPTR, U5G8R1_POPTR
Domain of unknown function DUF547, and Dullard phosphatase domain, eukaryotic: A0A2K1YRL0, A0A2K2AQP5, A0A2K2C8U6, A0A3N7EII2, B9HE62_POPTR
Mixed, incl. Sodium Bile acid symporter family, and ADP-ribosylation factor-like protein 8A/8B: A0A2K1Y664, A0A2K1YI71, A0A2K1ZAD3, A0A2K2AZQ6, B9GHE8_POPTR, B9H3B2_POPTR, B9HDX5_POPTR, B9HLG9_POPTR, U5FJC2_POPTR, U5FM66_POPTR, U5GMG8_POPTR
ADP-ribosylation factor-like protein 8A/8B, and BLOC complex: A0A2K1Y664, B9H3B2_POPTR, B9HDX5_POPTR, B9HLG9_POPTR, U5FJC2_POPTR, U5FM66_POPTR
Stress responsive A/B Barrel Domain, and DEP domain: A0A2K1ZFM3, A0A2K2AWU0, A0A2K2BFY0, A0A3N7FMC8, A9PCJ3_POPTR, A9PEC7_POPTR
Mixed, incl. RSF complex, and SUA-like, OCRE domain: A0A2K2C6F7, A0A3N7EWL8, A0A3N7F7E9, B9GWV7_POPTR, B9IEI1_POPTR
Mixed, incl. Primary meristem tissue development, and Dullard phosphatase domain, eukaryotic: A0A2K1Y920, A0A2K2BPG8, A0A2K2C8X8, A0A3N7E9U5, B9GZZ4_POPTR, B9I128_POPTR, B9IBD6_POPTR, B9IEA9_POPTR
Mixed, incl. Steroid binding, and MSP (Major sperm protein) domain: POPTR_T003200, A0A2K1X182, A0A2K1X8C6, A0A2K1XM33, A0A2K1XR67, A0A2K1Y099, A0A2K1YP70, A0A2K2A5J4, A0A2K2ABK8, A0A2K2B3K5, A0A2K2B599, A0A2K2BFQ6, A0A2K2BVB7, A0A2K2BY02, A0A2K2BY10, A0A3N7E975, A0A3N7E9U2, A0A3N7EEU7, A0A3N7EIY3, A0A3N7EN37, A0A3N7EYQ8, A0A3N7FFB1, A0A3N7FK69, A0A3N7G147, A0A3N7GJT6, A9P867_POPTR, A9PCI1_POPTR, A9PG71_POPTR, A9PH21_POPTR, A9PI27_POPTR, A9PIB2_POPTR, B9GUG4_POPTR, B9GYA5_POPTR, B9H7A6_POPTR, B9HB71_POPTR, B9HB77_POPTR, B9HDF7_POPTR, B9I017_POPTR, B9I4A4_POPTR, POPTR_T137300, B9INV5_POPTR, B9IPL9_POPTR, B9N2S0_POPTR, B9N8C8_POPTR, B9NAE9_POPTR, U5G055_POPTR, U5G8C1_POPTR, U5GIS8_POPTR
Steroid binding, and MSP (Major sperm protein) domain: POPTR_T003200, A0A2K1XM33, A0A2K1XR67, A0A2K1Y099, A0A2K1YP70, A0A2K2ABK8, A0A2K2B3K5, A0A2K2B599, A0A2K2BFQ6, A0A2K2BY02, A0A2K2BY10, A0A3N7E975, A0A3N7EEU7, A0A3N7EIY3, A0A3N7EN37, A0A3N7FFB1, A0A3N7FK69, A0A3N7GJT6, A9P867_POPTR, A9PCI1_POPTR, A9PG71_POPTR, A9PH21_POPTR, A9PIB2_POPTR, B9GYA5_POPTR, B9H7A6_POPTR, B9HB77_POPTR, B9HDF7_POPTR, B9I017_POPTR, B9I4A4_POPTR, B9INV5_POPTR, B9IPL9_POPTR, B9N8C8_POPTR, B9NAE9_POPTR, U5G8C1_POPTR, U5GIS8_POPTR
Oxysterol-binding protein, and MSP (Major sperm protein) domain: POPTR_T003200, A0A2K1XR67, A0A2K1Y099, A0A2K1YP70, A0A2K2ABK8, A0A2K2B3K5, A0A2K2B599, A0A2K2BFQ6, A0A2K2BY02, A0A2K2BY10, A0A3N7E975, A0A3N7EIY3, A0A3N7EN37, A0A3N7FFB1, A0A3N7FK69, A0A3N7GJT6, A9PH21_POPTR, A9PIB2_POPTR, B9GYA5_POPTR, B9H7A6_POPTR, B9HDF7_POPTR, B9I017_POPTR, B9INV5_POPTR, B9IPL9_POPTR, B9N8C8_POPTR, U5G8C1_POPTR, U5GIS8_POPTR
Oxysterol-binding protein, and MSP (Major sperm protein) domain: POPTR_T003200, A0A2K1XR67, A0A2K1Y099, A0A2K1YP70, A0A2K2ABK8, A0A2K2BFQ6, A0A2K2BY10, A0A3N7E975, A0A3N7EIY3, A0A3N7FFB1, A0A3N7FK69, A9PH21_POPTR, A9PIB2_POPTR, B9GYA5_POPTR, B9H7A6_POPTR, B9I017_POPTR, B9INV5_POPTR, B9N8C8_POPTR, U5GIS8_POPTR
Oxysterol-binding protein, and MSP (Major sperm protein) domain: POPTR_T003200, A0A2K1XR67, A0A2K1Y099, A0A2K2ABK8, A0A2K2BFQ6, A0A2K2BY10, A0A3N7E975, A0A3N7EIY3, A9PH21_POPTR, B9GYA5_POPTR, B9H7A6_POPTR, B9INV5_POPTR, B9N8C8_POPTR, U5GIS8_POPTR
NAD+ nucleosidase activity, and Oxysterol-binding protein: POPTR_T003200, A0A2K1XR67, A0A3N7EIY3, A9PH21_POPTR, B9GYA5_POPTR, U5GIS8_POPTR
MSP (Major sperm protein) domain, and Oxysterol-binding protein: A0A2K1Y099, A0A2K2ABK8, A0A2K2BFQ6, A0A3N7E975, B9INV5_POPTR, B9N8C8_POPTR
Oxysterol-binding protein, and MSP (Major sperm protein) domain: A0A2K1YP70, A0A3N7FFB1, A0A3N7FK69, A9PIB2_POPTR, B9I017_POPTR
Mixed, incl. Autophagy-related protein 16, and MSP (Major sperm protein) domain: A0A2K2B3K5, A0A2K2BY02, A0A3N7EN37, A0A3N7GJT6, B9HDF7_POPTR, U5G8C1_POPTR
Mixed, incl. Glycine betaine transport, and Bap31/Bap29 transmembrane region: A0A3N7EEU7, A9P867_POPTR, A9PCI1_POPTR, A9PG71_POPTR, B9HB77_POPTR
Mixed, incl. Vps55/LEPROT, and Enhancer of rudimentary: A0A2K1X182, A0A2K1X8C6, A0A2K2A5J4, A0A2K2BVB7, A0A3N7E9U2, A0A3N7EYQ8, A0A3N7G147, A9PI27_POPTR, B9GUG4_POPTR, B9HB71_POPTR, POPTR_T137300, B9N2S0_POPTR, U5G055_POPTR
Vps55/LEPROT, and Uncharacterised protein family UPF0220: A0A2K2A5J4, A0A3N7E9U2, A0A3N7EYQ8, B9GUG4_POPTR, B9N2S0_POPTR
Mixed, incl. Arv1 protein, and BspA type Leucine rich repeat region: A0A2K1X182, A0A2K1X8C6, A0A3N7G147, POPTR_T137300, U5G055_POPTR
Mixed, incl. Inositol-polyphosphate 5-phosphatase activity, and Response to mycotoxin: A0A2K1XDQ7, A0A2K1YKB8, A0A2K1YZT6, A0A2K1Z9U0, A0A2K1ZGX6, A0A2K1ZRQ3, A0A2K1ZZF1, A0A2K2A841, A0A2K2B664, A0A2K2BBH2, A0A2K2BDN1, A0A2K2BEJ1, A0A3N7EIS0, A0A3N7ELZ3, A0A3N7ELZ6, A0A3N7EXB8, A0A3N7F6Z7, A0A3N7FMA9, A0A3N7G002, A0A3N7G801, A0A3N7GGH2, POPTR_T048332, A0A3N7GN04, A0A3N7H614, A9PI41_POPTR, B9H5K2_POPTR, B9H9R0_POPTR, B9HMM9_POPTR, B9I6G2_POPTR, B9IKS7_POPTR, B9IKV9_POPTR, U5G8Q5_POPTR, U5GJ58_POPTR
Mixed, incl. Inositol-polyphosphate 5-phosphatase activity, and Response to mycotoxin: A0A2K1YKB8, A0A2K1YZT6, A0A2K1Z9U0, A0A2K1ZRQ3, A0A2K2A841, A0A2K2BBH2, A0A2K2BDN1, A0A2K2BEJ1, A0A3N7EIS0, A0A3N7ELZ3, A0A3N7ELZ6, A0A3N7EXB8, A0A3N7F6Z7, A0A3N7G801, A0A3N7GGH2, POPTR_T048332, A0A3N7GN04, A0A3N7H614, A9PI41_POPTR, B9H5K2_POPTR, B9H9R0_POPTR, B9I6G2_POPTR, B9IKS7_POPTR, B9IKV9_POPTR, U5G8Q5_POPTR, U5GJ58_POPTR
Mixed, incl. Regulation of defense response to virus, and Inositol-polyphosphate 5-phosphatase activity: A0A2K2A841, A0A2K2BBH2, A0A2K2BEJ1, A0A3N7EIS0, A0A3N7ELZ3, A0A3N7ELZ6, A0A3N7F6Z7, A0A3N7GGH2, POPTR_T048332, A9PI41_POPTR, B9H5K2_POPTR, B9H9R0_POPTR, B9I6G2_POPTR, B9IKS7_POPTR, B9IKV9_POPTR, U5G8Q5_POPTR
Mostly uncharacterized, incl. Kinesin motor domain, and Graves disease carrier protein: A0A2K2A841, A0A2K2BEJ1, A0A3N7EIS0, A0A3N7F6Z7, A0A3N7GGH2, POPTR_T048332, A9PI41_POPTR, B9H5K2_POPTR, B9I6G2_POPTR, B9IKV9_POPTR, U5G8Q5_POPTR
Mixed, incl. Kinesin motor domain, and Graves disease carrier protein: A0A2K2BEJ1, A0A3N7EIS0, A0A3N7F6Z7, POPTR_T048332, B9IKV9_POPTR, U5G8Q5_POPTR
